Organism: Saccharum spontaneum
Source: MapMan bin assignment (PLAZA 5.0)

Genes assigned to this bin (2):
- Sspon.06G0004690-1A
- Sspon.06G0004690-2C

MapMan bin: Cell cycle organisation > mitosis and meiosis > sister chromatid separation > cohesin regulator complex > component SMC1/TTN8
Identifier: 13.3.4.1.1
Parent bin: Cell cycle organisation > mitosis and meiosis > sister chromatid separation > cohesin regulator complex
